EMBL GEMs Alkalibacterium pelagium DSM 19183: Pyruvate metabolism
Organism: Alkalibacterium pelagium DSM 19183
9 reactions and 7 genes.
The model file names no subsystems; reactions are grouped by the subsystem or pathway that their identifiers have in BiGG, VMH, KEGG or MetaCyc, so a group may be only a fragment of its pathway.

- Acetate + ATP ⇌ Acetyl phosphate + ADP in the cytosol. Acetate kinase (EC 2.7.2.15), encoded by WP_091478938.1.
- Acetyl-CoA + Phosphate ⇌ Acetyl phosphate + Coenzyme A in the cytosol. Phosphotransacetylase (EC 2.3.1.8), encoded by WP_091481512.1.
- Reduced glutathione + D-Lactaldehyde + Nicotinamide adenine dinucleotide ⇌ H+ + (R)-S-Lactoylglutathione + Nicotinamide adenine dinucleotide - reduced in the cytosol. D-Lactaldehyde NAD+ oxidoreductase (glutathione-formylating), no gene assigned.
- D-Lactate + Nicotinamide adenine dinucleotide ⇌ H+ + Nicotinamide adenine dinucleotide - reduced + Pyruvate in the cytosol. D-lactate dehydrogenase (EC 1.1.1.28), encoded by WP_091480078.1 or WP_091481349.1.
- Coenzyme A + Pyruvate → Acetyl-CoA + Formate in the cytosol. Pyruvate formate lyase (EC 2.3.1.54), encoded by WP_091480383.1.
- Acetaldehyde + Coenzyme A + Nicotinamide adenine dinucleotide ⇌ Acetyl-CoA + H+ + Nicotinamide adenine dinucleotide - reduced in the cytosol. Acetaldehyde dehydrogenase (acetylating) (EC 1.2.1.10), encoded by WP_091480380.1.
- Acetate + Succinyl-CoA ⇌ Acetyl-CoA + Succinate in the cytosol. Succinyl-CoA:acetate CoA transferase (EC 2.8.3.18), no gene assigned.
- Acetaldehyde + H+ + Nicotinamide adenine dinucleotide - reduced → Ethanol + Nicotinamide adenine dinucleotide in the cytosol. Alcohol dehydrogenase  reverse rxn  acetaldehyde   ethanol (EC 1.1.1.71), encoded by WP_091480040.1.
- Ethanol + Nicotinamide adenine dinucleotide ⇌ Acetaldehyde + H+ + Nicotinamide adenine dinucleotide - reduced in the cytosol. Alcohol dehydrogenase (ethanol) (EC 1.1.1.71), encoded by WP_091480040.1.